phosphopantothenate biosynthesis I

Organism: Lactuca sativa
Source: LettuceCyc enzyme list, placed on PMN pathways by enzyme name (computationally predicted pathway/genome database)

Reactions in order:
1. a 5,10-methylenetetrahydrofolate + 3-methyl-2-oxobutanoate + H2O => 2-dehydropantoate + a tetrahydrofolate (EC 2.1.2.11; 3-CH3-2-OXOBUTANOATE-OH-CH3-XFER-RXN)
   enzyme: 3-methyl-2-oxobutanoate hydroxymethyltransferase, encoded by LSAT_1_V5_GN_4_35260
2. 2-dehydropantoate + NADPH + H+ => (R)-pantoate + NADP+ (EC 1.1.1.169; 2-DEHYDROPANTOATE-REDUCT-RXN)
   no enzyme is linked to this step in the database
3. β-alanine + (R)-pantoate + ATP => H+ + (R)-pantothenate + diphosphate + AMP (EC 6.3.2.1; PANTOATE-BETA-ALANINE-LIG-RXN)
   enzyme: pantothenate synthetase, encoded by LSAT_1_V5_GN_8_90101
4. (R)-pantothenate + ATP => H+ + (R)-4'-phosphopantothenate + ADP (EC 2.7.1.33; PANTOTHENATE-KIN-RXN)
   enzyme: pantothenate kinase, encoded by LSAT_1_V5_GN_4_75160, LSAT_1_V5_GN_5_14761, LSAT_1_V5_GN_8_153841

Genes (5): LSAT_1_V5_GN_4_35260, LSAT_1_V5_GN_8_90101, LSAT_1_V5_GN_4_75160, LSAT_1_V5_GN_5_14761, LSAT_1_V5_GN_8_153841

Identifier: PANTO-PWY
Synonyms: vitamin B5 biosynthesis
Pathway class: Phosphopantothenate Biosynthesis
Linked pathways: β-alanine -> β Alanine Biosynthesis; (R)-4'-phosphopantothenate -> coenzyme A biosynthesis I (prokaryotic); L-valine -> L-valine biosynthesis; (R)-4'-phosphopantothenate -> coenzyme A biosynthesis I (prokaryotic); 3-methyl-2-oxobutanoate -> L-valine biosynthesis
Evidence in the reference record: experimental

Summary (from the reference record of this pathway):
Pantothenate (vitamin B5) is the universal precursor for the synthesis of the 4'-phosphopantetheine moiety of coenzyme A and acyl carrier protein. Only plants and microorganisms can synthesize pantothenate de novo. In contrast to the bacterial biosynthesis of pantothenate (phosphopantothenate biosynthesis I), plant pathways for pantothenate formation are incomplete. Feeding studies in Pisum sativum leaf discs support the existence of a similar biosynthesis pathway of pantothenate via pantoate: when fed with [14C]valine, the radiolabel was incorporated into α-oxoisovalerate, oxopantoate and pantoate. A number of enzymes involved in pantothenate biosynthesis have recently been studied in Arabidopsis through complementation experiments using E.coli pantothenate biosynthetic mutants [PMID 14675432]. The origin of plant β-alanine is uncertain but appears to be different from that of bacteria which synthesize it from L-aspartate. Instead plants seem to produce β-alanine from a variety of other sources, like polyamines, uracil and propionate (see β-alanine biosynthesis II).
